EMBL GEMs Alteribacillus bidgolensis P4B CCM 7963 CECT 7998 DSM 25260 IBRC M 10614 KCTC 13821: Carbohydrates and related molecules
Organism: Alteribacillus bidgolensis P4B CCM 7963 CECT 7998 DSM 25260 IBRC M 10614 KCTC 13821
15 reactions and 16 genes.
The model file names no subsystems; reactions are grouped by the subsystem or pathway that their identifiers have in BiGG, VMH, KEGG or MetaCyc, so a group may be only a fragment of its pathway.

- H2O + NAD+ + Propanal → 2 H+ + NADH + Propionate (n-C3:0) in the cytosol. Aldehyde dehydrogenase  propanal  NAD, encoded by WP_091585874.1.
- H2O + NAD+ + Aminoacetaldehyde → Glycine + H+ + NADH in the cytosol. Aldehyde dehydrogenase  aminoacetaldehyde  NAD, encoded by WP_091585874.1.
- H2O + NAD+ + Hexanal → 2 H+ + Hexanoate (n-C6:0) + NADH in the cytosol. Aldehyde dehydrogenase  hexanal  NAD (EC 1.2.1.3, 1.2.1.36, 1.2.1.48), encoded by WP_091585874.1.
- L-Arabinose + H+ + NADPH ⇌ NADP+ + L Arabinitol in the cytosol. Arabinose reductase (EC 1.1.1.2, 1.1.1.21), encoded by WP_091586406.1.
- H2O + Formamide → Formate + Ammonium in the cytosol. FORAMD (EC 3.5.1.49), no gene assigned.
- D Galactarate → H2O + 5 Dehydro 4 deoxy D glucarate in the cytosol. Galactarate dehydratase (EC 4.2.1.42), encoded by WP_091585517.1.
- 5 Dehydro 4 deoxy D glucarate → Pyruvate + 2 Hydroxy 3 oxopropanoate in the cytosol. 5 dehydro 4 deoxyglucarate aldolase (EC 4.1.2.20), no gene assigned.
- (R)-Glycerate + NAD+ ⇌ H+ + NADH + 2 Hydroxy 3 oxopropanoate in the cytosol. 2 hydroxy 3 oxopropionate reductase  NAD (EC 1.1.1, 1.1.1.60), no gene assigned.
- D-Glucarate → H2O + 5 Dehydro 4 deoxy D glucarate in the cytosol. Glucarate dehydratase (EC 4.2.1.40), encoded by WP_091585516.1.
- ATP + D Gluconate → 6-Phospho-D-gluconate + ADP + H+ in the cytosol. Gluconokinase (EC 2.7.1.12), encoded by WP_091585223.1.
- ATP + 2-Inosose → ADP + Dihydroxyacetone phosphate + 2 H+ + Malonate semialdehyde in the cytosol. Inositol catabolic reactions  lumped, encoded by WP_091585555.1 and WP_091585557.1 and WP_091585559.1 and WP_091585561.1 and WP_091585573.1.
- 2 H2O + Dextrin → 2 D-Glucose in the cytosol. Maltodextrin glucosidase  dextrin, encoded by WP_091584091.1.
- H2O + Salicin 6-phosphate → D-Glucose 6-phosphate + 2 Hydroxymethyl phenol in the cytosol. Salicin 6 phosphate glucohydrolase (EC 3.2.1.86), encoded by WP_091583522.1.
- FADH2 [cytosol] + 2 H+ [extracellular space] + Menaquinone 7 [cytosol] → FAD [cytosol] + 2 H+ [cytosol] + Menaquinol 7 [cytosol]. Succinate dehydrogenase, encoded by WP_091581935.1 and WP_091581938.1 and WP_091581939.1.
- H+ + L-tartrate → CO2 + (R)-Glycerate in the cytosol. Tartrate decarboxylase (EC 4.1.1.73), encoded by WP_091587461.1.